Protein homeostasis > ubiquitin-proteasome system > ubiquitin-fold protein deconjugation > SUMO deconjugation > protease (OTS)
Carica papaya, MapMan bin assignment (PLAZA 5.0)

Identifier: 19.2.3.2.3
Parent bin: Protein homeostasis > ubiquitin-proteasome system > ubiquitin-fold protein deconjugation > SUMO deconjugation

Genes assigned to this bin (1):
- Cpa.g.sc69.25
